A KEGG organism pathway
Organism: Meyerozyma guilliermondii (Eukaryotes > Fungi > Ascomycetes > Pichiomycetes)
Derived from the reference map by orthology, which does not show that the pathway is active here.

[Reaction sequence 1]
1. L-Tryptophan => L-Formylkynurenine. L-Tryptophan + Oxygen <=> L-Formylkynurenine (R00678, EC 1.13.11.52). Catalysed by indoleamine 2,3-dioxygenase: PGUG_04309.
2. L-Formylkynurenine => L-Kynurenine. L-Formylkynurenine + H2O <=> Formate + L-Kynurenine (R01959, EC 3.5.1.9). Catalysed by kynurenine formamidase: PGUG_04979.
3. L-Kynurenine => 3-Hydroxy-L-kynurenine. L-Kynurenine + Oxygen + NADPH + H+ <=> 3-Hydroxy-L-kynurenine + NADP+ + H2O (R01960, EC 1.14.13.9). Catalysed by kynurenine 3-monooxygenase: PGUG_05328.
4. 3-Hydroxy-L-kynurenine => 3-Hydroxyanthranilate. 3-Hydroxy-L-kynurenine + H2O <=> 3-Hydroxyanthranilate + L-Alanine (R02668, EC 3.7.1.3). Catalysed by kynureninase: PGUG_04392.
5. 3-Hydroxyanthranilate => 2-Amino-3-carboxymuconate semialdehyde. 3-Hydroxyanthranilate + Oxygen <=> 2-Amino-3-carboxymuconate semialdehyde (R02665, EC 1.13.11.6). Catalysed by 3-hydroxyanthranilate 3,4-dioxygenase: PGUG_04264.
6. 2-Amino-3-carboxymuconate semialdehyde => Quinolinate. Quinolinate + H2O <=> 2-Amino-3-carboxymuconate semialdehyde (R04293). Non-enzymatic.
7. Quinolinate => Nicotinate D-ribonucleotide. Nicotinate D-ribonucleotide + Diphosphate + CO2 <=> Quinolinate + 5-Phospho-alpha-D-ribose 1-diphosphate (R03348, EC 2.4.2.19). Catalysed by nicotinate-nucleotide pyrophosphorylase (carboxylating): PGUG_03129.
8. Nicotinate D-ribonucleotide => Deamino-NAD+. ATP + Nicotinate D-ribonucleotide <=> Diphosphate + Deamino-NAD+ (R03005, EC 2.7.7.1, 2.7.7.18). Catalysed by nicotinamide mononucleotide adenylyltransferase: PGUG_01146.
9. Deamino-NAD+ => NAD+. ATP + Deamino-NAD+ + L-Glutamine + H2O <=> AMP + Diphosphate + NAD+ + L-Glutamate (R00257, EC 6.3.5.1). Catalysed by NAD+ synthase (glutamine-hydrolysing): PGUG_04938.

[Further reactions]
3-Hydroxyanthranilate => Cinnavalininate. 2 3-Hydroxyanthranilate + 4 Oxygen <=> Cinnavalininate + 2 Superoxide + 2 Hydrogen peroxide + 2 H+ (R02670, EC 1.11.1.6). Catalysed by catalase: PGUG_05581, PGUG_01850.
Indole-3-acetaldehyde => Indole-3-acetate. Indole-3-acetaldehyde + NAD+ + H2O <=> Indole-3-acetate + NADH + H+ (R02678, EC 1.2.1.3). Catalysed by aldehyde dehydrogenase (NAD+): PGUG_02735, PGUG_05452, PGUG_03008, PGUG_02417, PGUG_04505, PGUG_02904, PGUG_00081.
(Indol-3-yl)acetamide => Indole-3-acetate. (Indol-3-yl)acetamide + H2O <=> Indole-3-acetate + Ammonia (R03096, EC 3.5.1.4). Catalysed by amidase: PGUG_05637, PGUG_00823, PGUG_05814.
3-Indoleacetonitrile => Indole-3-acetate. 3-Indoleacetonitrile + 2 H2O <=> Indole-3-acetate + Ammonia (R03093, EC 3.5.5.1). Catalysed by nitrilase: PGUG_04845, PGUG_04844.
L-Formylkynurenine => Formylanthranilate. L-Formylkynurenine + H2O <=> Formylanthranilate + L-Alanine (R03936, EC 3.7.1.3). Catalysed by kynureninase: PGUG_04392.
Formylanthranilate => Anthranilate. Formylanthranilate + H2O <=> Formate + Anthranilate (R00988, EC 3.5.1.9). Catalysed by kynurenine formamidase: PGUG_04979.
L-Kynurenine => Anthranilate. L-Kynurenine + H2O <=> Anthranilate + L-Alanine (R00987, EC 3.7.1.3). Catalysed by kynureninase: PGUG_04392.
L-Kynurenine => 4-(2-Aminophenyl)-2,4-dioxobutanoate. L-Kynurenine + 2-Oxoglutarate <=> 4-(2-Aminophenyl)-2,4-dioxobutanoate + L-Glutamate (R01956, EC 2.6.1.7). Catalysed by kynurenine aminotransferase: PGUG_00188.
3-Hydroxy-L-kynurenine => 4-(2-Amino-3-hydroxyphenyl)-2,4-dioxobutanoate. 3-Hydroxy-L-kynurenine + 2-Oxoglutarate <=> 4-(2-Amino-3-hydroxyphenyl)-2,4-dioxobutanoate + L-Glutamate (R04171, EC 2.6.1.7). Catalysed by kynurenine aminotransferase: PGUG_00188.
2-Oxoadipate => Glutaryl-CoA. 2-Oxoadipate + CoA + NAD+ <=> Glutaryl-CoA + CO2 + NADH + H+ (R01933, EC 1.2.1.-). Catalysed by dihydrolipoyl dehydrogenase: PGUG_01180; 2-oxoglutarate dehydrogenase E2 component (dihydrolipoamide succinyltransferase): PGUG_03476.
Acetoacetyl-CoA => Acetyl-CoA. 2 Acetyl-CoA <=> CoA + Acetoacetyl-CoA (R00238, EC 2.3.1.9). Catalysed by acetyl-CoA C-acetyltransferase: PGUG_01489.
5-Hydroxy-L-tryptophan => 5-Hydroxy-N-formylkynurenine. 5-Hydroxy-L-tryptophan + Oxygen <=> 5-Hydroxy-N-formylkynurenine (R02702, EC 1.13.11.52). Catalysed by indoleamine 2,3-dioxygenase: PGUG_04309.
5-Hydroxy-N-formylkynurenine => 5-Hydroxykynurenine. 5-Hydroxy-N-formylkynurenine + H2O <=> 5-Hydroxykynurenine + Formate (R04911, EC 3.5.1.9). Catalysed by kynurenine formamidase: PGUG_04979.
5-Hydroxyindoleacetaldehyde => 5-Hydroxyindoleacetate. 5-Hydroxyindoleacetaldehyde + NAD+ + H2O <=> 5-Hydroxyindoleacetate + H+ + NADH (R04903, EC 1.2.1.3). Catalysed by aldehyde dehydrogenase (NAD+): PGUG_02735, PGUG_05452, PGUG_03008, PGUG_02417, PGUG_04505, PGUG_02904, PGUG_00081.
Serotonin => Formyl-5-hydroxykynurenamine. Serotonin + Oxygen <=> Formyl-5-hydroxykynurenamine (R02909, EC 1.13.11.52). Catalysed by indoleamine 2,3-dioxygenase: PGUG_04309.
Melatonin => Formyl-N-acetyl-5-methoxykynurenamine. Melatonin + Oxygen <=> Formyl-N-acetyl-5-methoxykynurenamine (R03628, EC 1.13.11.52). Catalysed by indoleamine 2,3-dioxygenase: PGUG_04309.

[Other genes on the map]
PGUG_02078: hypothetical protein [K00838; EC 2.6.1.57, 2.6.1.39, 2.6.1.27, 2.6.1.5]
PGUG_04621: hypothetical protein [K00838; EC 2.6.1.57, 2.6.1.39, 2.6.1.27, 2.6.1.5]

The pathway described above: Tryptophan metabolism - Meyerozyma guilliermondii
KEGG pathway pgu00380
Class: Metabolism > Amino acid metabolism

[Modules complete in this genome]
NAD biosynthesis, tryptophan => quinolinate => NAD (M00912)
